Pentose and glucuronate interconversion in Jejuia pallidilutea

Class: Carbohydrate metabolism. Proteins placed by automatic annotation (unreviewed entries).

Member: glucuronate isomerase (EC 5.3.1.12). Genes: uxaC (JCM19538_729, A0A090WKN4)
  D-glucuronate = D-fructuronate [RHEA:13049]
  aldehydo-D-galacturonate = keto-D-tagaturonate [RHEA:27702]
Member: mannonate dehydratase (EC 4.2.1.8). Genes: uxuA (JCM19538_3298, A0A090VR23)
  D-mannonate = 2-dehydro-3-deoxy-D-gluconate + H2O [RHEA:20097]
Member: glucuronate isomerase (EC 5.3.1.12). Genes: uxaC (JCM19538_3294, A0A090WTT0)
  aldehydo-D-galacturonate = keto-D-tagaturonate [RHEA:27702]
  D-glucuronate = D-fructuronate [RHEA:13049]
